Galactose metabolism in Trichlorobacter thiogenes

Class: Carbohydrate metabolism. Proteins placed by automatic annotation (unreviewed entries).

Member: UDP-glucose 4-epimerase (EC 5.1.3.2). Genes: SAMN02745119_01028 (A0A1T4LRY5)
  UDP-alpha-D-glucose = UDP-alpha-D-galactose [RHEA:22168]
